# Protein translocation > mitochondrion > outer mitochondrion membrane TOM translocation system > component Tom5

Organism: Brachypodium distachyon
Source: MapMan bin assignment (PLAZA 5.0)

Genes assigned to this bin (2):
- Bradi1g14986
- LOC100831900 (mitochondrial import receptor subunit TOM5 homolog)

Identifier: 23.2.1.1
Parent bin: Protein translocation > mitochondrion > outer mitochondrion membrane TOM translocation system
